vernolate biosynthesis I

Organism: Camellia sinensis
Source: TeaCyc enzyme list, placed on PMN pathways by enzyme name (computationally predicted pathway/genome database)

Reaction steps:
1. a [glycerolipid]-linoleate + 2 ferrocytochrome b5 + dioxygen + 2 H+ => a [glycerolipid]-vernolate + 2 ferricytochrome b5 + H2O (EC 1.14.18; RXN-9703)
   enzyme: linoleate 12-epoxygenase, encoded by CSS0002756, CSS0027183, CSS0028162, CSS0030825, CSS0031915, CSS0036529, CSS0018227

Genes (7): CSS0002756, CSS0027183, CSS0028162, CSS0030825, CSS0031915, CSS0036529, CSS0018227

Identifier: PWY-6014
Synonyms: vernolic acid biosynthesis I
Pathway class: Vernolate Biosynthesis
Linked pathways: a [glycerolipid]-linoleate -> linoleate biosynthesis I (plants)
Evidence in the reference record: computational

Summary (from the reference record of this pathway):
Vernolic acid is an unusual fatty acid containing an epoxy bond. It was found in high concentration in seed oils of the Vernonia sp, Crepis palaestina as well as Euphorbia lagascae (from 60 up to 75%). Epoxy fatty acids are widely used as plastisizers. Divergent classes of enzymes have been reported to catalyze the synthesis of vernolic acid from linoleic acid. In developing seeds of Euphorbia lagascae, the epoxidation reaction can be catalyzed by a cytochrome P450 which acts on linoleic acid bound to phosphatidylcholine [PMID 8489257] as well as on free linoleic acids [PMID 8267615]. A peroxygenase was also reported in this plant to epoxidize free linoleic acid to vernolic acid [PMID 8267615]. In contrast, in Crepis palaestina, a fatty acid desaturase-like enzyme is involved [PMID 9572738].
